Other glycan degradation - Cutibacterium acnes TypeIA2 P.acn31
KEGG pathway pax00511
Organism: Cutibacterium acnes TypeIA2 P.acn31 (Prokaryotes > Bacteria > Actinomycetota > Cutibacterium)
The steps and any description are KEGG's general ones. This genome's genes are matched to them by orthology.
Class: Metabolism > Glycan biosynthesis and metabolism

Genes
* TIA2EST36_03425: BNR/Asp-box repeat protein [K01186; EC 3.2.1.18]
* TIA2EST36_03430: BNR/Asp-box repeat protein [K01186; EC 3.2.1.18]
* TIA2EST36_07805: BNR/Asp-box repeat protein [K01186; EC 3.2.1.18]
* TIA2EST36_00325: glycosyl hydrolase family 20, catalytic domain protein [K12373; EC 3.2.1.52]
* TIA2EST36_00305: glycosyl hydrolase [K01191; EC 3.2.1.24]
* TIA2EST36_07265: glycosyl hydrolase family 38 N-terminal domain protein [K01191; EC 3.2.1.24]
* TIA2EST36_05105: glycoside hydrolase, family 2 [K01192; EC 3.2.1.25]
* TIA2EST36_03040: glycosyl hydrolase, alpha-L-fucosidase [K01206; EC 3.2.1.51]
* TIA2EST36_00450: glycosyl hydrolase family protein [K15923; EC 3.2.1.51]
